Organism: Methylocapsa palsarum. Proteins placed by automatic annotation (unreviewed entries).

Sub-pathway: phosphatidylethanolamine from CDP-diacylglycerol
Step 2 of 2: phosphatidylserine decarboxylase (EC 4.1.1.65). Genes: psd (SAMN05444581_10895, A0A1I3ZPF2)
  a 1,2-diacyl-sn-glycero-3-phospho-L-serine + H(+) = a 1,2-diacyl-sn-glycero-3-phosphoethanolamine + CO2 [RHEA:20828]

Not placed at a step:
Other members. Genes: SAMN05444581_104213 (A0A1I3Y1G6)

Pathway: phosphatidylethanolamine biosynthesis (phospholipid metabolism) in Methylocapsa palsarum.
